# beta-Lactam resistance - Sinorhizobium mexicanum
KEGG pathway emx01501
Organism: Sinorhizobium mexicanum (Prokaryotes > Bacteria > Alphaproteobacteria > Sinorhizobium)
Projected from a reference pathway through KEGG orthologs, so not all of it need apply to this organism.
Class: Human Diseases > Drug resistance: antimicrobial

Interactions and regulation (reference wiring, genes placed by orthology)
- FKV68_01195 [nalD] represses expression of FKV68_01205 [acrA] group (FKV68_01205 [acrA], FKV68_01315 [acrA], FKV68_13355 [acrA], FKV68_13445 [acrA]) and FKV68_01200 [acrB]/FKV68_13360 [acrB]/FKV68_01310 [acrB].
- FKV68_20105 [ampC] inhibits beta-Lactam antibiotics.
- beta-Lactam antibiotics inhibits FKV68_25590 [mrcA] group (FKV68_25590 [mrcA], FKV68_01140 [mrcA], FKV68_05540 [mrcA], FKV68_07145 [mrcA]), FKV68_14310 [ftsI] and the complex of FKV68_01200 [acrB]/FKV68_13360 [acrB]/FKV68_01310 [acrB] + FKV68_01205 [acrA] group + FKV68_08115 [tolC].
- beta-Lactam antibiotics indirectly activates oppB group (oppB, FKV68_28290 [oppA], FKV68_28300 [oppC], FKV68_28305 [oppF]).
- oppB group indirectly activates nagZ.
- bla inhibits beta-Lactam antibiotics.

Genes
- nagZ (FKV68_08180): beta-N-acetylhexosaminidase [K01207; EC 3.2.1.52]
- FKV68_20105: beta-lactamase [K01467; EC 3.5.2.6]
- FKV68_28290: peptide ABC transporter substrate-binding protein [K15580]
- oppB (FKV68_28295): oligopeptide ABC transporter permease OppB [K15581]
- FKV68_28300: ABC transporter permease subunit [K15582]
- FKV68_28305: ABC transporter ATP-binding protein [K10823]
- bla (FKV68_05365): class A beta-lactamase [K17836; EC 3.5.2.6]
- FKV68_00500: TetR/AcrR family transcriptional regulator [K18130]
- FKV68_01195: TetR family transcriptional regulator [K18135]
- FKV68_01205: efflux RND transporter periplasmic adaptor subunit [K03585]
- FKV68_01315: efflux RND transporter periplasmic adaptor subunit [K03585]
- FKV68_13355: efflux RND transporter periplasmic adaptor subunit [K03585]
- FKV68_13445: efflux RND transporter periplasmic adaptor subunit [K03585]
- FKV68_01200: multidrug efflux RND transporter permease subunit [K18138]
- FKV68_13360: efflux RND transporter permease subunit [K18138]
- FKV68_01310: efflux RND transporter permease subunit [K18138]
- FKV68_08115: TolC family outer membrane protein [K12340]
- FKV68_25590: PBP1A family penicillin-binding protein [K05366; EC 2.4.99.28, 3.4.16.4]
- FKV68_01140: penicillin-binding protein [K05366; EC 2.4.99.28, 3.4.16.4]
- FKV68_05540: penicillin-binding protein [K05366; EC 2.4.99.28, 3.4.16.4]
- FKV68_07145: penicillin-binding protein 1A [K05366; EC 2.4.99.28, 3.4.16.4]
- FKV68_14310: penicillin-binding protein 2 [K03587; EC 3.4.16.4]
